Pyrimidine biosynthesis in Chondrinema litorale WSW3-B12

Genome GCF_026250525.1 (Bacteroidota); 9 of 10 orthologous groups present.

- PyrB, Asparta (COG0540; Hte carbamoyltransferase, catalytic subunit): OQ292_RS00960 (WP_284684174.1, 306 aa)
- AllB, Dihydroorotase (COG0044; EC 3.5.2.3): OQ292_RS04120 (WP_284684782.1, 430 aa), OQ292_RS07100 (WP_284685358.1, 445 aa)
- PyrD, Dihydroorotate dehydrogenase (COG0167; EC 1.3.5.2): OQ292_RS15350 (WP_284683022.1, 352 aa), OQ292_RS19890 (WP_284683896.1, 348 aa)
- PyrE, Orotate phosphoribosyltransferase (COG0461; EC 2.4.2.10): OQ292_RS04215 (WP_284684800.1, 210 aa)
- PyrF, Orotidine-5'-phosphate decarboxylase (COG0284; EC 4.1.1.23): OQ292_RS16050 (WP_284683155.1, 271 aa)
- Adk, Adenylate kinase (COG0563; EC 2.7.4.3): OQ292_RS07995 (WP_284685533.1, 190 aa), OQ292_RS18415 (WP_284683613.1, 187 aa)
- PyrH, Uridylate kinase (COG0528; EC 2.7.4.22): OQ292_RS08640 (WP_284685660.1, 235 aa)
- Ndk, Nucleoside diphosphate kinase (COG0105; EC 2.7.4.6): OQ292_RS03640 (WP_284684687.1, 139 aa)
- PyrG, CTP synthase (UTP-ammonia lyase) (COG0504; EC 6.3.4.2): OQ292_RS03970 (WP_284684752.1, 231 aa), OQ292_RS05265 (WP_284685008.1, 235 aa), OQ292_RS17285 (WP_284683395.1, 538 aa)
Not found in this genome: PyrC (COG0418)
